Hexose metabolism in Leeuwenhoekiella blandensis MED217

Class: Carbohydrate metabolism. Proteins placed by automatic annotation (unreviewed entries).

Member: aldose 1-epimerase (EC 5.1.3.3). Genes: MED217_16060 (A3XI21), MED217_01460 (A3XKZ2), MED217_11554 (A3XLS9)
  alpha-D-glucose = beta-D-glucose [RHEA:10264]
